# Protein biosynthesis > ribosome biogenesis > large ribosomal subunit (LSU) > LSU proteome > component RPL27a

Organism: Schrenkiella parvula
Source: MapMan bin assignment (PLAZA 5.0)

Genes assigned to this bin (2):
- Sp1g20730
- Sp5g25760

Identifier: 17.1.2.1.28
Parent bin: Protein biosynthesis > ribosome biogenesis > large ribosomal subunit (LSU) > LSU proteome
